A KEGG organism pathway
Organism: Desulfurococcus mucosus (Prokaryotes > Archaea > Thermoproteota > Desulfurococcus)
Derived from the reference map by orthology, which does not show that the pathway is active here.
Only part of this genome's gene assignments is listed here.

[Interactions and regulation (reference wiring, genes placed by orthology)]
- Key: -> activation, -| inhibition, => induced expression, =| repressed expression, --- binding, -+- dissociation, ..> indirect effect, -/- lost interaction, ... state change.
- Orthophosphate is linked to Desmu_0217 [pstB] (relation type not given)
- Fe3+ is linked to the complex of Desmu_0494 [afuC] + Desmu_0495 [afuB] (relation type not given)
- Molybdate is linked to the complex of Desmu_0970 [modC] + Desmu_0968 [modA] (relation type not given)
- Biotin is linked to Desmu_0256 [ecfT] (relation type not given)

[Genes]
- Desmu_0494: ABC transporter related protein [K02010; EC 7.2.2.7]
- Desmu_0495: binding-protein-dependent transport systems inner membrane component [K02011]
- Desmu_0970: ABC transporter related protein [K02017; EC 7.3.2.5]
- Desmu_0968: molybdenum ABC transporter, periplasmic molybdate-binding protein [K02020]
- Desmu_0217: phosphate ABC transporter ATP-binding protein, PhoT family [K02036; EC 7.3.2.1]
- Desmu_0256: cobalt transport protein [K16785]

The pathway described above: ABC transporters - Desulfurococcus mucosus
KEGG pathway dmu02010
Class: Environmental Information Processing > Membrane transport

The ATP-binding cassette (ABC) transporters form one of the largest known protein families, and are widespread in bacteria, archaea, and eukaryotes. They couple ATP hydrolysis to active transport of a wide variety of substrates such as ions, sugars, lipids, sterols, peptides, proteins, and drugs. The structure of a prokaryotic ABC transporter usually consists of three components; typically two integral membrane proteins each having six transmembrane segments, two peripheral proteins that bind and hydrolyze ATP, and a periplasmic (or lipoprotein) substrate-binding protein. Many of the genes for the three components form operons as in fact observed in many bacterial and archaeal genomes. On the other hand, in a typical eukaryotic ABC transporter, the membrane spanning protein and the ATP-binding protein are fused, forming a multi-domain protein with the membrane-spanning domain (MSD) and the nucleotide-binding domain (NBD).
